DNA replication - Aristaeella lactis
KEGG pathway alac03030
Organism: Aristaeella lactis (Prokaryotes > Bacteria > Clostridia > Aristaeella)
Genes are placed on KEGG's reference pathway by orthology. The organism may not use every step.
Only part of this genome's gene assignments is listed here.
Class: Genetic Information Processing > Replication and repair

A complex network of interacting proteins and enzymes is required for DNA replication. Generally, DNA replication follows a multistep enzymatic pathway. At the DNA replication fork, a DNA helicase (DnaB or MCM complex) precedes the DNA synthetic machinery and unwinds the duplex parental DNA in cooperation with the SSB or RPA. On the leading strand, replication occurs continuously in a 5 to 3 direction, whereas on the lagging strand, DNA replication occurs discontinuously by synthesis and joining of short Okazaki fragments. In prokaryotes, the leading strand replication apparatus consists of a DNA polymerase (pol III core), a sliding clamp (beta), and a clamp loader (gamma delta complex). The DNA primase (DnaG) is needed to form RNA primers. Normally, during replication of the lagging-strand DNA template, an RNA primer is removed either by an RNase H or by the 5 to 3 exonuclease activity of DNA pol I, and the DNA ligase joins the Okazaki fragments. In eukaryotes, three DNA polymerases (alpha, delta, and epsilon) have been identified. DNA primase forms a permanent complex with DNA polymerase alpha. PCNA and RFC function as a clamp and a clamp loader. FEN 1 and RNase H1 remove the RNA from the Okazaki fragments and DNA ligase I joins the DNA.

Genes
ligA (JYE50_03455): NAD-dependent DNA ligase LigA [K01972; EC 6.5.1.2]
dnaB (JYE50_01675): replicative DNA helicase [K02314; EC 5.6.2.3]
polA (JYE50_12085): DNA polymerase I [K02335; EC 2.7.7.7]
JYE50_01370: DNA polymerase III subunit alpha [K02337; EC 2.7.7.7]
dnaN (JYE50_12100): DNA polymerase III subunit beta [K02338; EC 2.7.7.7]
holA (JYE50_03075): DNA polymerase III subunit delta [K02340; EC 2.7.7.7]
holB (JYE50_03765): DNA polymerase III subunit delta' [K02341; EC 2.7.7.7]
JYE50_13735: hypothetical protein [K02342; EC 2.7.7.7]
dnaX (JYE50_03555): DNA polymerase III subunit gamma/tau [K02343; EC 2.7.7.7]
JYE50_11400: single-stranded DNA-binding protein [K03111]
rnhA (JYE50_04220): ribonuclease HI [K03469; EC 3.1.26.4]
JYE50_14100: PolC-type DNA polymerase III [K03763; EC 2.7.7.7]
